# Protein modification > phosphorylation > TKL protein kinase superfamily > URK kinase families > protein kinase (URK-3)

Organism: Zoysia japonica ssp. nagirizaki
Source: MapMan bin assignment (PLAZA 5.0)

Genes assigned to this bin (1):
- Zjn_sc00023.1.g01100.1.am.mk

Identifier: 18.4.1.29.3
Parent bin: Protein modification > phosphorylation > TKL protein kinase superfamily > URK kinase families
